MapMan bin: DNA damage response > nonhomologous end-joining (NHEJ) repair > protein ADP-ribosyltransferase (PARP3)
Species: Panicum hallii
Database: MapMan bin assignment (PLAZA 5.0)
Identifier: 14.4.4
Parent bin: DNA damage response > nonhomologous end-joining (NHEJ) repair

Genes assigned to this bin (1):
- Pahal.1G253700
